Organism: Candidatus Jettenia caeni, genome GCA_030583625.1 (Planctomycetota); 17 of 23 orthologous groups of one pathway present.

- AroGA, 3-deoxy-D-arabino-heptulosonate 7-phosphate (DAHP) synthase (COG2876; EC 2.5.1.54): QY317_03680 (WKZ16408.1, 338 aa)
  D-erythrose 4-phosphate + phosphoenolpyruvate + H2O = 7-phospho-2-dehydro-3-deoxy-D-arabino-heptonate + phosphate
- AroB, 3-dehydroquinate synthetase (COG0337; EC 4.2.3.4): QY317_04710 (WKZ16608.1, 360 aa), QY317_14595 (WKZ15121.1, 402 aa)
  7-phospho-2-dehydro-3-deoxy-D-arabino-heptonate = 3-dehydroquinate + phosphate
- AroD, 3-dehydroquinate dehydratase (COG0710; EC 4.2.1.10): QY317_15425 (WKZ15286.1, 492 aa)
  3-dehydroquinate = 3-dehydroshikimate + H2O
- AroE, Shikimate 5-dehydrogenase (COG0169; EC 1.1.1.25): QY317_15425 (WKZ15286.1, 492 aa)
  shikimate + NADP(+) = 3-dehydroshikimate + NADPH + H(+)
- AroK, Shikimate kinase (COG0703; EC 2.7.1.71): QY317_15420 (WKZ15285.1, 182 aa)
  shikimate + ATP = 3-phosphoshikimate + ADP + H(+)
- AroA, 5-enolpyruvylshikimate-3-phosphate synthase (COG0128; EC 2.5.1.19): QY317_12230 (WKZ14666.1, 422 aa)
  3-phosphoshikimate + phosphoenolpyruvate = 5-O-(1-carboxyvinyl)-3-phosphoshikimate + phosphate
- AroC, Chorismate synthase (COG0082; EC 4.2.3.5): QY317_11540 (WKZ14536.1, 378 aa)
  5-O-(1-carboxyvinyl)-3-phosphoshikimate = chorismate + phosphate
- PheA, Chorismate mutase (COG1605; EC 5.4.99.5): QY317_13125 (WKZ14834.1, 360 aa)
  chorismate = prephenate
- PheA2, Prephenate dehydratase (COG0077; EC 4.2.1.51): QY317_13125 (WKZ14834.1, 360 aa)
  prephenate + H(+) = 3-phenylpyruvate + CO2 + H2O
- TyrA, Prephenate dehydrogenase (COG0287; EC 1.3.1.12): QY317_16800 (WKZ15554.1, 292 aa)
  prephenate + NAD(+) = 3-(4-hydroxyphenyl)pyruvate + CO2 + NADH
- TrpE, Anthranilate/para-aminobenzoate synthases component I (COG0147): QY317_05265 (WKZ16717.1, 498 aa), QY317_08910 (WKZ14028.1, 471 aa)
- PabA, Anthranilate/para-aminobenzoate synthase component II (glutamine amidotransferase) (COG0512): QY317_16755 (WKZ15545.1, 187 aa)
- TrpD, Anthranilate phosphoribosyltransferase glycosyltransferase domain (COG0547; EC 2.4.2.18): QY317_06870 (WKZ17030.1, 339 aa)
  N-(5-phospho-beta-D-ribosyl)anthranilate + diphosphate = 5-phospho-alpha-D-ribose 1-diphosphate + anthranilate
- TrpF, Phosphoribosylanthranilate isomerase (COG0135; EC 5.3.1.24): QY317_15255 (WKZ15252.1, 208 aa)
  N-(5-phospho-beta-D-ribosyl)anthranilate = 1-(2-carboxyphenylamino)-1-deoxy-D-ribulose 5-phosphate
- TrpC, Indole-3-glycerol phosphate synthase (COG0134; EC 4.1.1.48): QY317_14415 (WKZ15089.1, 259 aa)
  1-(2-carboxyphenylamino)-1-deoxy-D-ribulose 5-phosphate + H(+) = (1S,2R)-1-C-(indol-3-yl)glycerol 3-phosphate + CO2 + H2O
- TrpA, Tryptophan synthase alpha chain (COG0159; EC 4.2.1.20): QY317_02565 (WKZ16189.1, 267 aa)
  (1S,2R)-1-C-(indol-3-yl)glycerol 3-phosphate + L-serine = D-glyceraldehyde 3-phosphate + L-tryptophan + H2O
- TrpB, Tryptophan synthase beta chain (COG0133; EC 4.2.1.20): QY317_02570 (WKZ16190.1, 415 aa)
  (1S,2R)-1-C-(indol-3-yl)glycerol 3-phosphate + L-serine = D-glyceraldehyde 3-phosphate + L-tryptophan + H2O
Not found in this genome: AroG1 (COG0722), AroG2 (COG3200), AroQ (COG0757), AroK2 (COG1685), AroH (COG4401), TrpB2 (COG1350)

Pathway or system: Aromatic amino acid biosynthesis.
